EMBL GEMs Methylobrevis pamukkalensis PK2: Transport, Outer Membrane Porin
Organism: Methylobrevis pamukkalensis PK2
64 reactions and 3 genes.
The model file names no subsystems; reactions are grouped by the subsystem or pathway that their identifiers have in BiGG, VMH, KEGG or MetaCyc, so a group may be only a fragment of its pathway.

reaction | equation | compartment | EC | gene rule | PMID
3-hydroxypropionate transport via diffusion (extracellular to periplasm) | 3-Hydroxypropanoate [extracellular space] ⇌ 3-Hydroxypropanoate [periplasm] | several | - | - | -
Acetate transport via diffusion (extracellular to periplasm) | Acetate [extracellular space] ⇌ Acetate [periplasm] | several | - | WP_069308434.1 | -
Agmatine transport via diffusion (extracellular to periplasm) | Agmatine [extracellular space] ⇌ Agmatine [periplasm] | several | - | - | -
Alpha-ketoglutarate transport via diffusion (extracellular to periplasm) | 2-Oxoglutarate [extracellular space] ⇌ 2-Oxoglutarate [periplasm] | several | - | - | -
D-alanyl-D-alanine (DalaDala) transport via diffusion (extracellular to periplasm) | D-Alanyl-D-alanine [extracellular space] ⇌ D-Alanyl-D-alanine [periplasm] | several | - | - | -
GlcNAc-anhMurNAc transport via diffusion (extracellular to periplasm) | N-Acetyl-D-glucosamine(anhydrous)N-Acetylmuramic acid [extracellular space] ⇌ N-Acetyl-D-glucosamine(anhydrous)N-Acetylmuramic acid [periplasm] | several | - | - | -
Arsenite transport via diffusion (extracellular to periplasm) | Arsenite [extracellular space] ⇌ Arsenite [periplasm] | several | - | - | -
L-aspartate transport via diffusion (extracellular to periplasm) | L-Aspartate [extracellular space] ⇌ L-Aspartate [periplasm] | several | - | - | -
Butyrate transport via diffusion (extracellular to periplasm) | Butyrate (n-C4:0) [extracellular space] ⇌ Butyrate (n-C4:0) [periplasm] | several | - | WP_069308434.1 | -
Calcium (Ca+2) transport via diffusion (extracellular to periplasm) | Calcium [extracellular space] ⇌ Calcium [periplasm] | several | 3.6.3.8 | WP_069308434.1 | -
Cadmium (Cd+2) transport via diffusion (extracellular to periplasm) | Cadmium [extracellular space] ⇌ Cadmium [periplasm] | several | - | WP_069308434.1 | -
L-Cysteinylglycine transport via diffusion (extracellular to periplasm) | Cys-Gly [extracellular space] ⇌ Cys-Gly [periplasm] | several | - | - | -
Chloride (Cl-1) transport via diffusion (extracellular to periplasm) | Chloride [extracellular space] ⇌ Chloride [periplasm] | several | - | WP_069308434.1 | -
CO2 transport via diffusion (extracellular to periplasm) | CO2 [extracellular space] ⇌ CO2 [periplasm] | several | - | WP_069308434.1 | -
Cobalt (Co+2) transport via diffusion (extracellular to periplasm) | Co2+ [extracellular space] ⇌ Co2+ [periplasm] | several | - | WP_069308434.1 | -
Copper (Cu+2) transport via diffusion (extracellular to periplasm) | Cu2+ [extracellular space] ⇌ Cu2+ [periplasm] | several | - | WP_069308434.1 | -
D-arabinose transport via diffusion (extracellular to periplasm) | D Arabinose [extracellular space] ⇌ D Arabinose [periplasm] | several | - | WP_069306907.1 | -
Decanoate transport via diffusion (extracellular to periplasm) | Decanoate (n-C10:0) [extracellular space] ⇌ Decanoate (n-C10:0) [periplasm] | several | - | - | -
Ethanol transport via diffusion (extracellular to periplasm) | Ethanol [extracellular space] ⇌ Ethanol [periplasm] | several | - | WP_069308434.1 | -
Iron (II) transport via diffusion (extracellular to periplasm) | Fe2+ [extracellular space] ⇌ Fe2+ [periplasm] | several | - | WP_069308434.1 | -
Iron (III) transport via diffusion (extracellular to periplasm) | Fe3+ [extracellular space] ⇌ Fe3+ [periplasm] | several | - | WP_069308434.1 | -
Formate transport via diffusion (extracellular to periplasm) | Formate [extracellular space] ⇌ Formate [periplasm] | several | - | WP_069308434.1 | -
Glucose transport via diffusion (extracellular to periplasm) | D-Glucose [extracellular space] ⇌ D-Glucose [periplasm] | several | - | - | -
D-glucuronat transport via diffusion (extracellular to periplasm) | D-Glucuronate [extracellular space] ⇌ D-Glucuronate [periplasm] | several | - | WP_069308434.1 | -
Glycine betaine transport via diffusion (extracellular to periplasm) | Glycine betaine [extracellular space] ⇌ Glycine betaine [periplasm] | several | - | - | -
Glycerol-3-phosphate transport via diffusion (extracellular to periplasm) | Glycerol 3-phosphate [extracellular space] ⇌ Glycerol 3-phosphate [periplasm] | several | - | - | -
Glycerol transport via diffusion (extracellular to periplasm) | Glycerol [extracellular space] ⇌ Glycerol [periplasm] | several | - | WP_069308434.1 | -
Glycine transport via diffusion (extracellular to periplasm) | Glycine [extracellular space] ⇌ Glycine [periplasm] | several | - | - | -
H2O transport via diffusion (extracellular to periplasm) | H2O [extracellular space] ⇌ H2O [periplasm] | several | - | WP_069307194.1 or WP_069308434.1 (can also be spontaneous) | -
Hydrogen transport via diffusion (extracellular to periplasm) | H2 [extracellular space] ⇌ H2 [periplasm] | several | - | WP_069308434.1 | -
L-histidine transport via diffusion (extracellular to periplasm) | L-Histidine [extracellular space] ⇌ L-Histidine [periplasm] | several | - | - | -
Proton transport via diffusion (extracellular to periplasm) | H+ [extracellular space] ⇌ H+ [periplasm] | several | - | WP_069308434.1 | -
Hypoxanthine transport via diffusion (extracellular to periplasm) | Hypoxanthine [extracellular space] ⇌ Hypoxanthine [periplasm] | several | - | WP_069308434.1 | -
L-isoleucine transport via diffusion (extracellular to periplasm) | L-Isoleucine [extracellular space] ⇌ L-Isoleucine [periplasm] | several | - | WP_069308434.1 | -
Indole transport via diffusion (extracellular to periplasm) | Indole [extracellular space] ⇌ Indole [periplasm] | several | - | - | -
Potassium transport via diffusion (extracellular to periplasm) | Potassium [extracellular space] ⇌ Potassium [periplasm] | several | - | WP_069308434.1 | -
L-leucine transport via diffusion (extracellular to periplasm) | L-Leucine [extracellular space] ⇌ L-Leucine [periplasm] | several | - | WP_069308434.1 | -
L-lysine transport via diffusion (extracellular to periplasm) | L-Lysine [extracellular space] ⇌ L-Lysine [periplasm] | several | - | WP_069308434.1 | -
Methanol transport via diffusion (extracellular to periplasm) | Methanol [extracellular space] ⇌ Methanol [periplasm] | several | - | WP_069308434.1 | -
L-methionine transport via diffusion (extracellular to periplasm) | L-Methionine [extracellular space] ⇌ L-Methionine [periplasm] | several | - | - | -
Magnesium (Mg+2) transport via diffusion (extracellular to periplasm) | Magnesium [extracellular space] ⇌ Magnesium [periplasm] | several | - | WP_069308434.1 | -
Manganese (Mn+2) transport via diffusion (extracellular to periplasm) | Mn2+ [extracellular space] ⇌ Mn2+ [periplasm] | several | - | WP_069308434.1 | -
Molybdate transport via diffusion (extracellular to periplasm) | Molybdate [extracellular space] ⇌ Molybdate [periplasm] | several | - | WP_069308434.1 | -
Methanesulfonate transport via diffusion (extracellular to periplasm) | Methanesulfonate [extracellular space] ⇌ Methanesulfonate [periplasm] | several | - | WP_069308434.1 | -
Sodium transport via diffusion (extracellular to periplasm) | Sodium [extracellular space] ⇌ Sodium [periplasm] | several | - | WP_069308434.1 | -
Ammonia transport via diffusion (extracellular to periplasm) | Ammonium [extracellular space] ⇌ Ammonium [periplasm] | several | - | WP_069308434.1 (can also be spontaneous) | -
Nickel transport via diffusion (extracellular to periplasm) | Nickel [extracellular space] ⇌ Nickel [periplasm] | several | - | WP_069308434.1 | -
Nitrite transport via diffusion (extracellular to periplasm) | Nitrite [extracellular space] ⇌ Nitrite [periplasm] | several | - | WP_069308434.1 | -
Nitrate transport via diffusion (extracellular to periplasm) | Nitrate [extracellular space] ⇌ Nitrate [periplasm] | several | - | WP_069308434.1 | -
Octanoate transport via diffusion (extracellular to periplasm) | Octanoate (n-C8:0) [extracellular space] ⇌ Octanoate (n-C8:0) [periplasm] | several | - | - | -
Phosphate transport via diffusion (extracellular to periplasm) | Phosphate [extracellular space] ⇌ Phosphate [periplasm] | several | - | WP_069308434.1 | -
Propionate transport via diffusion | Propionate (n-C3:0) [extracellular space] ⇌ Propionate (n-C3:0) [periplasm] | several | - | WP_069308434.1 | -
L-Prolinylglycine transport via diffusion (extracellular to periplasm) | L-Prolinylglycine [extracellular space] ⇌ L-Prolinylglycine [periplasm] | several | - | - | -
Pyruvate transport via diffusion (extracellular to periplasm) | Pyruvate [extracellular space] ⇌ Pyruvate [periplasm] | several | - | WP_069308434.1 | -
Ribose transport via diffusion (extracellular to periplasm) | D-Ribose [extracellular space] ⇌ D-Ribose [periplasm] | several | - | - | -
Shikimate transport via diffusion (extracellular to periplasm) | Shikimate [extracellular space] ⇌ Shikimate [periplasm] | several | - | - | -
Sulfate transport via diffusion (extracellular to periplasm) | Sulfate [extracellular space] ⇌ Sulfate [periplasm] | several | - | WP_069308434.1 | -
Spermidine transport via diffusion (extracellular to periplasm) | Spermidine [extracellular space] ⇌ Spermidine [periplasm] | several | - | - | -
L-tryptophan transport via diffusion (extracellular to periplasm) | L-Tryptophan [extracellular space] ⇌ L-Tryptophan [periplasm] | several | - | - | -
Thiosulfate transport via diffusion (extracellular to periplasm) | Thiosulfate [extracellular space] ⇌ Thiosulfate [periplasm] | several | - | WP_069308434.1 | -
L-tyrosine transport via diffusion (extracellular to periplasm) | L-Tyrosine [extracellular space] ⇌ L-Tyrosine [periplasm] | several | - | - | -
Urea transport via diffusion (extracellular to periplasm) | Urea [extracellular space] ⇌ Urea [periplasm] | several | - | - | -
L-valine transport via diffusion (extracellular to periplasm) | L-Valine [extracellular space] ⇌ L-Valine [periplasm] | several | - | WP_069308434.1 | -
Zinc (Zn+2) transport via diffusion (extracellular to periplasm) | Zinc [extracellular space] ⇌ Zinc [periplasm] | several | - | WP_069308434.1 | -

Genes: WP_069308434.1, WP_069306907.1, WP_069307194.1